A KEGG organism pathway
Organism: Entomospira entomophila (Prokaryotes > Bacteria > Spirochaetota > Entomospira)
Genes are placed on KEGG's reference pathway by orthology. The organism may not use every step.
Only part of this genome's gene assignments is listed here.

## Reactions
* Propanoyl-CoA <=> Propenoyl-CoA. Electron-transferring flavoprotein + Propanoyl-CoA <=> Reduced electron-transferring flavoprotein + Propenoyl-CoA (R04432, EC 1.3.8.1). Catalysed by butyryl-CoA dehydrogenase: PVA45_06315.
* 5,6-Dihydrouracil <=> 3-Ureidopropionate. 5,6-Dihydrouracil + H2O <=> 3-Ureidopropionate (R02269, EC 3.5.2.2). Catalysed by dihydropyrimidinase: hydA (PVA45_07305).

This pathway is beta-Alanine metabolism - Entomospira entomophila.
KEGG pathway eet00410
Class: Metabolism > Metabolism of other amino acids
